Creatine biosynthesis in Channa argus

Class: Amine and polyamine biosynthesis. Proteins placed by automatic annotation (unreviewed entries).

Sub-pathway: creatine from L-arginine and glycine
Step 1 of 2: glycine amidinotransferase (EC 2.1.4.1). Genes: EXN66_Car002298 (A0A6G1P9A9)
  L-arginine + glycine = guanidinoacetate + L-ornithine [RHEA:13201]
Step 2 of 2: guanidinoacetate N-methyltransferase (EC 2.1.1.2). Genes: EXN66_Car006424 (A0A6G1PK93)
  guanidinoacetate + S-adenosyl-L-methionine = creatine + S-adenosyl-L-homocysteine + H(+) [RHEA:10656]
